Organism: Tarenaya hassleriana
Source: MapMan bin assignment (PLAZA 5.0)

Medium-chain acyl-ACP synthetase (2):
THA.LOC104804788, THA.LOC104808688

MapMan bin: Lipid metabolism > fatty acid biosynthesis > plastidial fatty acid synthase (ptFAS) system > elongation of exogenous fatty acid chains
Identifier: 5.1.4.6
Parent bin: Lipid metabolism > fatty acid biosynthesis > plastidial fatty acid synthase (ptFAS) system
Child terms with annotated genes: Lipid metabolism > fatty acid biosynthesis > plastidial fatty acid synthase (ptFAS) system > elongation of exogenous fatty acid chains > medium-chain acyl-ACP synthetase (2)
